Butanoate metabolism in unclassified Lachnospiraceae (metagenomic species pangenome msp_1123)
Subsystem of Gut microbiome atlas model msp_1123, a genome-scale metabolic model of unclassified Lachnospiraceae (metagenomic species pangenome msp_1123). It holds 8 reactions.
The model file names no subsystems; reactions are grouped by the subsystem or pathway that their identifiers have in BiGG, VMH, KEGG or MetaCyc, so a group may be only a fragment of its pathway.

- NAD + CoA + Butanal → NADH + H+ + Butyryl-CoA in the cytosol. butyraldehyde:NAD+ oxidoreductase (CoA-acetylating) (EC 1.2.1.10, 1.2.1.57), no gene assigned.
- Phosphate + H+ + Butyryl-CoA ⇌ CoA + Butanoylphosphate in the cytosol. Butanoyl-CoA:orthophosphate butanoyltransferase (EC 2.3.1.19), no gene assigned.
- ADP + Butanoylphosphate → ATP + H+ + Butyrate in the cytosol. ATP:butyrate 1-phosphotransferase (EC 2.7.2.7), no gene assigned.
- NADH + H+ + 4-Oxobutanoate → NAD + 4-Hydroxybutanoate in the cytosol. 4-Hydroxybutanoate:NAD+ oxidoreductase (EC 1.1.1.61), no gene assigned.
- Acetyl-CoA + 4-Hydroxybutanoate ⇌ Acetate + 4-Hydroxybutyryl-CoA in the cytosol. acetyl-CoA: 4-hydroxybutanoate CoA transferase (EC 2.8.3.-), no gene assigned.
- 4-Hydroxybutyryl-CoA ⇌ H2O + 3-Butenoyl-CoA in the cytosol. 4-hydroxybutyryl-CoA dehydratase (EC 4.2.1.120), no gene assigned.
- 3-Butenoyl-CoA ⇌ Crotonyl-CoA in the cytosol. Vinylacetyl-CoA delta3-delta2-isomerase (EC 5.3.3.3), no gene assigned.
- H2O + NAD + 3-Butyn-1-al → NADH + 2 H+ + 3-Butynoate in the cytosol. 3-Butyn-1-al:NAD+ oxidoreductase (EC 1.2.1.3), no gene assigned.